L-cysteine biosynthesis in Tissierella praeacuta DSM 18095

Class: Amino-acid biosynthesis. Proteins placed by automatic annotation (unreviewed entries).

Sub-pathway: L-cysteine from L-serine
Step 1 of 2: serine O-acetyltransferase (EC 2.3.1.30). Genes: SAMN02745784_01351 (A0A1M4V551)
  L-serine + acetyl-CoA = O-acetyl-L-serine + CoA [RHEA:24560]
Step 2 of 2: cysteine synthase (EC 2.5.1.47). Genes: SAMN02745784_01352 (A0A1M4V592)
  O-acetyl-L-serine + hydrogen sulfide = L-cysteine + acetate [RHEA:14829]
